# Aco001318 targets (part 2 of 2)

Organism: Ananas comosus
Source: PlantRegMap
Method: promoter scan with the factor's binding motif, no further support

Genes with the motif in their promoter, continued:
Aco013518, Aco013544, Aco013557, Aco013560, Aco013561, Aco013563, Aco013575, Aco013576, Aco013583, Aco013584, Aco013586, Aco013587, Aco013589, Aco013590, Aco013593, Aco013594, Aco013599, Aco013609, Aco013626, Aco013629, Aco013633, Aco013645, Aco013652, Aco013663, Aco013667,
Aco013668, Aco013682, Aco013690, Aco013703, Aco013710, Aco013719, Aco013722, Aco013723, Aco013725, Aco013726, Aco013732, Aco013738, Aco013742, Aco013743, Aco013744, Aco013757, Aco013769, Aco013784, Aco013785, Aco013813, Aco013818, Aco013822, Aco013824, Aco013830, Aco013837,
Aco013838, Aco013862, Aco013863, Aco013871, Aco013873, Aco013879, Aco013886, Aco013909, Aco013913, Aco013943, Aco013953, Aco013963, Aco013970, Aco013990, Aco014018, Aco014032, Aco014034, Aco014035, Aco014039, Aco014062, Aco014063, Aco014074, Aco014086, Aco014103, Aco014108,
Aco014118, Aco014124, Aco014153, Aco014170, Aco014192, Aco014198, Aco014199, Aco014211, Aco014214, Aco014220, Aco014223, Aco014231, Aco014232, Aco014243, Aco014247, Aco014253, Aco014255, Aco014273, Aco014275, Aco014276, Aco014290, Aco014292, Aco014304, Aco014311, Aco014313,
Aco014338, Aco014340, Aco014343, Aco014360, Aco014367, Aco014369, Aco014398, Aco014415, Aco014424, Aco014425, Aco014431, Aco014436, Aco014445, Aco014461, Aco014469, Aco014471, Aco014488, Aco014495, Aco014507, Aco014535, Aco014538, Aco014542, Aco014550, Aco014563, Aco014568,
Aco014573, Aco014588, Aco014596, Aco014599, Aco014607, Aco014622, Aco014628, Aco014629, Aco014630, Aco014633, Aco014644, Aco014651, Aco014653, Aco014660, Aco014661, Aco014662, Aco014667, Aco014677, Aco014682, Aco014687, Aco014688, Aco014696, Aco014708, Aco014711, Aco014720,
Aco014730, Aco014731, Aco014740, Aco014751, Aco014753, Aco014754, Aco014782, Aco014791, Aco014793, Aco014799, Aco014800, Aco014801, Aco014820, Aco014825, Aco014829, Aco014832, Aco014834, Aco014835, Aco014837, Aco014846, Aco014863, Aco014865, Aco014873, Aco014876, Aco014901,
Aco014906, Aco014916, Aco014919, Aco014926, Aco014930, Aco014937, Aco014942, Aco014955, Aco014981, Aco014983, Aco015002, Aco015005, Aco015012, Aco015027, Aco015030, Aco015047, Aco015056, Aco015063, Aco015074, Aco015075, Aco015108, Aco015123, Aco015125, Aco015130, Aco015131,
Aco015149, Aco015154, Aco015217, Aco015218, Aco015219, Aco015230, Aco015263, Aco015272, Aco015280, Aco015281, Aco015321, Aco015338, Aco015350, Aco015361, Aco015372, Aco015379, Aco015380, Aco015387, Aco015390, Aco015391, Aco015398, Aco015401, Aco015407, Aco015415, Aco015424,
Aco015431, Aco015432, Aco015434, Aco015435, Aco015473, Aco015474, Aco015479, Aco015503, Aco015505, Aco015527, Aco015535, Aco015538, Aco015547, Aco015557, Aco015564, Aco015566, Aco015577, Aco015592, Aco015597, Aco015604, Aco015605, Aco015608, Aco015614, Aco015616, Aco015619,
Aco015626, Aco015641, Aco015646, Aco015657, Aco015661, Aco015664, Aco015665, Aco015672, Aco015679, Aco015695, Aco015696, Aco015705, Aco015708, Aco015715, Aco015716, Aco015722, Aco015724, Aco015729, Aco015730, Aco015735, Aco015738, Aco015740, Aco015742, Aco015750, Aco015760,
Aco015764, Aco015777, Aco015793, Aco015820, Aco015822, Aco015827, Aco015831, Aco015833, Aco015835, Aco015840, Aco015841, Aco015843, Aco015844, Aco015852, Aco015875, Aco015877, Aco015890, Aco015891, Aco015899, Aco015900, Aco015932, Aco015959, Aco015967, Aco015971, Aco015974,
Aco015989, Aco015990, Aco015996, Aco016021, Aco016022, Aco016055, Aco016058, Aco016059, Aco016068, Aco016069, Aco016071, Aco016073, Aco016074, Aco016078, Aco016080, Aco016087, Aco016092, Aco016103, Aco016106, Aco016115, Aco016133, Aco016134, Aco016142, Aco016148, Aco016151,
Aco016154, Aco016159, Aco016167, Aco016177, Aco016192, Aco016198, Aco016201, Aco016214, Aco016218, Aco016222, Aco016226, Aco016228, Aco016235, Aco016239, Aco016249, Aco016253, Aco016257, Aco016258, Aco016287, Aco016317, Aco016331, Aco016332, Aco016346, Aco016350, Aco016353,
Aco016357, Aco016360, Aco016361, Aco016371, Aco016376, Aco016381, Aco016382, Aco016404, Aco016411, Aco016413, Aco016414, Aco016432, Aco016435, Aco016436, Aco016466, Aco016472, Aco016473, Aco016480, Aco016513, Aco016527, Aco016531, Aco016540, Aco016562, Aco016565, Aco016574,
Aco016575, Aco016591, Aco016594, Aco016605, Aco016606, Aco016611, Aco016623, Aco016639, Aco016653, Aco016672, Aco016675, Aco016678, Aco016703, Aco016709, Aco016711, Aco016728, Aco016741, Aco016742, Aco016747, Aco016761, Aco016767, Aco016776, Aco016778, Aco016810, Aco016826,
Aco016828, Aco016837, Aco016844, Aco016865, Aco016866, Aco016882, Aco016888, Aco016895, Aco016896, Aco016899, Aco016902, Aco016918, Aco016919, Aco016945, Aco016961, Aco016973, Aco016979, Aco016995, Aco017010, Aco017022, Aco017024, Aco017025, Aco017050, Aco017063, Aco017064,
Aco017068, Aco017077, Aco017080, Aco017089, Aco017094, Aco017096, Aco017097, Aco017100, Aco017109, Aco017115, Aco017124, Aco017128, Aco017130, Aco017134, Aco017135, Aco017139, Aco017140, Aco017148, Aco017151, Aco017155, Aco017186, Aco017198, Aco017207, Aco017232, Aco017236,
Aco017241, Aco017244, Aco017249, Aco017253, Aco017265, Aco017274, Aco017276, Aco017286, Aco017292, Aco017294, Aco017306, Aco017335, Aco017336, Aco017338, Aco017341, Aco017349, Aco017352, Aco017374, Aco017393, Aco017394, Aco017395, Aco017396, Aco017397, Aco017400, Aco017402,
Aco017415, Aco017416, Aco017419, Aco017429, Aco017430, Aco017431, Aco017432, Aco017438, Aco017440, Aco017446, Aco017451, Aco017452, Aco017453, Aco017458, Aco017459, Aco017479, Aco017488, Aco017489, Aco017491, Aco017494, Aco017505, Aco017510, Aco017522, Aco017523, Aco017530,
Aco017534, Aco017537, Aco017547, Aco017565, Aco017571, Aco017572, Aco017586, Aco017593, Aco017595, Aco017597, Aco017616, Aco017630, Aco017634, Aco017637, Aco017642, Aco017662, Aco017663, Aco017665, Aco017667, Aco017675, Aco017683, Aco017685, Aco017693, Aco017723, Aco017726,
Aco017737, Aco017739, Aco017740, Aco017747, Aco017748, Aco017753, Aco017754, Aco017765, Aco017766, Aco017779, Aco017780, Aco017792, Aco017798, Aco017803, Aco017805, Aco017817, Aco017818, Aco017822, Aco017827, Aco017828, Aco017834, Aco017847, Aco017848, Aco017858, Aco017873,
Aco017898, Aco017901, Aco017939, Aco017940, Aco017944, Aco017950, Aco017951, Aco017953, Aco017957, Aco017958, Aco017959, Aco017960, Aco017969, Aco017978, Aco017986, Aco017994, Aco017997, Aco018010, Aco018011, Aco018023, Aco018026, Aco018029, Aco018038, Aco018049, Aco018059,
Aco018069, Aco018079, Aco018081, Aco018082, Aco018086, Aco018090, Aco018092, Aco018111, Aco018113, Aco018118, Aco018128, Aco018142, Aco018149, Aco018150, Aco018151, Aco018156, Aco018158, Aco018160, Aco018166, Aco018176, Aco018178, Aco018180, Aco018184, Aco018198, Aco018208,
Aco018211, Aco018213, Aco018218, Aco018220, Aco018240, Aco018242, Aco018250, Aco018265, Aco018266, Aco018271, Aco018280, Aco018286, Aco018287, Aco018320, Aco018348, Aco018358, Aco018380, Aco018382, Aco018384, Aco018392, Aco018403, Aco018414, Aco018417, Aco018418, Aco018420,
Aco018425, Aco018429, Aco018435, Aco018436, Aco018438, Aco018440, Aco018442, Aco018454, Aco018457, Aco018482, Aco018489, Aco018501, Aco018513, Aco018517, Aco018523, Aco018536, Aco018537, Aco018545, Aco018554, Aco018560, Aco018564, Aco018569, Aco018571, Aco018591, Aco018593,
Aco018605, Aco018606, Aco018608, Aco018630, Aco018644, Aco018648, Aco018665, Aco018672, Aco018674, Aco018678, Aco018680, Aco018705, Aco018706, Aco018710, Aco018714, Aco018718, Aco018755, Aco018756, Aco018810, Aco018812, Aco018813, Aco018816, Aco018817, Aco018853, Aco018863,
Aco018864, Aco018871, Aco018872, Aco018875, Aco018876, Aco018880, Aco018894, Aco018897, Aco018899, Aco018904, Aco018905, Aco018906, Aco018924, Aco018942, Aco018976, Aco018980, Aco018989, Aco018999, Aco019012, Aco019019, Aco019024, Aco019045, Aco019052, Aco019056, Aco019059,
Aco019060, Aco019064, Aco019067, Aco019076, Aco019086, Aco019090, Aco019103, Aco019125, Aco019177, Aco019182, Aco019194, Aco019195, Aco019196, Aco019199, Aco019200, Aco019205, Aco019218, Aco019230, Aco019232, Aco019237, Aco019294, Aco019297, Aco019309, Aco019312, Aco019313,
Aco019317, Aco019324, Aco019328, Aco019334, Aco019335, Aco019350, Aco019360, Aco019361, Aco019363, Aco019368, Aco019369, Aco019370, Aco019377, Aco019379, Aco019381, Aco019382, Aco019384, Aco019397, Aco019401, Aco019411, Aco019413, Aco019416, Aco019421, Aco019438, Aco019450,
Aco019456, Aco019462, Aco019465, Aco019467, Aco019511, Aco019522, Aco019534, Aco019544, Aco019546, Aco019549, Aco019554, Aco019560, Aco019564, Aco019573, Aco019601, Aco019615, Aco019619, Aco019626, Aco019644, Aco019676, Aco019681, Aco019685, Aco019686, Aco019689, Aco019690,
Aco019701, Aco019702, Aco019703, Aco019720, Aco019733, Aco019745, Aco019756, Aco019769, Aco019772, Aco019776, Aco019778, Aco019792, Aco019826, Aco019827, Aco019852, Aco019862, Aco019865, Aco019871, Aco019881, Aco019885, Aco019908, Aco019918, Aco019936, Aco019946, Aco019947,
Aco019972, Aco019974, Aco019991, Aco019992, Aco020014, Aco020034, Aco020067, Aco020092, Aco020101, Aco020115, Aco020120, Aco020124, Aco020137, Aco020138, Aco020157, Aco020181, Aco020214, Aco020215, Aco020224, Aco020251, Aco020262, Aco020270, Aco020271, Aco020273, Aco020279,
Aco020303, Aco020304, Aco020338, Aco020343, Aco020360, Aco020362, Aco020363, Aco020370, Aco020390, Aco020397, Aco020398, Aco020405, Aco020409, Aco020411, Aco020424, Aco020425, Aco020475, Aco020476, Aco020495, Aco020514, Aco020522, Aco020547, Aco020555, Aco020577, Aco020579,
Aco020584, Aco020596, Aco020601, Aco020611, Aco020617, Aco020630, Aco020654, Aco020656, Aco020680, Aco020700, Aco020743, Aco020752, Aco020766, Aco020779, Aco020789, Aco020805, Aco020806, Aco020808, Aco020820, Aco020845, Aco020847, Aco020865, Aco020897, Aco020901, Aco020922,
Aco020926, Aco020930, Aco020932, Aco020942, Aco020947, Aco020968, Aco020974, Aco021010, Aco021022, Aco021031, Aco021033, Aco021040, Aco021064, Aco021099, Aco021100, Aco021109, Aco021114, Aco021124, Aco021128, Aco021129, Aco021130, Aco021135, Aco021160, Aco021189, Aco021231,
Aco021246, Aco021247, Aco021249, Aco021276, Aco021296, Aco021307, Aco021309, Aco021313, Aco021317, Aco021318, Aco021320, Aco021321, Aco021324, Aco021326, Aco021332, Aco021340, Aco021352, Aco021372, Aco021375, Aco021377, Aco021382, Aco021386, Aco021389, Aco021407, Aco021413,
Aco021414, Aco021423, Aco021428, Aco021443, Aco021449, Aco021470, Aco021484, Aco021488, Aco021508, Aco021514, Aco021515, Aco021518, Aco021543, Aco021549, Aco021558, Aco021560, Aco021572, Aco021576, Aco021584, Aco021595, Aco021615, Aco021628, Aco021635, Aco021642, Aco021653,
Aco021659, Aco021663, Aco021664, Aco021668, Aco021683, Aco021709, Aco021725, Aco021749, Aco021767, Aco021769, Aco021772, Aco021774, Aco021778, Aco021779, Aco021781, Aco021801, Aco021806, Aco021810, Aco021814, Aco021828, Aco021832, Aco021874, Aco021908, Aco021915, Aco021927,
Aco021945, Aco021975, Aco021978, Aco021980, Aco021987, Aco021989, Aco022019, Aco022051, Aco022054, Aco022063, Aco022075, Aco022076, Aco022077, Aco022105, Aco022108, Aco022109, Aco022119, Aco022147, Aco022153, Aco022156, Aco022162, Aco022164, Aco022172, Aco022176, Aco022179,
Aco022193, Aco022198, Aco022216, Aco022220, Aco022221, Aco022245, Aco022247, Aco022265, Aco022276, Aco022283, Aco022288, Aco022290, Aco022306, Aco022308, Aco022328, Aco022382, Aco022390, Aco022393, Aco022394, Aco022472, Aco022480, Aco022495, Aco022496, Aco022500, Aco022507,
Aco022516, Aco022519, Aco022538, Aco022543, Aco022558, Aco022563, Aco022566, Aco022569, Aco022596, Aco022604, Aco022621, Aco022637, Aco022649, Aco022694, Aco022701, Aco022722, Aco022723, Aco022735, Aco022738, Aco022755, Aco022795, Aco022823, Aco022847, Aco022861, Aco022863,
Aco022864, Aco022869, Aco022871, Aco022921, Aco022930, Aco022933, Aco022941, Aco022954, Aco022957, Aco022973, Aco022976, Aco022986, Aco023009, Aco023010, Aco023023, Aco023025, Aco023035, Aco023039, Aco023044, Aco023061, Aco023065, Aco023088, Aco023110, Aco023111, Aco023118,
Aco023132, Aco023141, Aco023151, Aco023158, Aco023183, Aco023184, Aco023207, Aco023260, Aco023264, Aco023272, Aco023348, Aco023363, Aco023381, Aco023418, Aco023423, Aco023425, Aco023430, Aco023433, Aco023453, Aco023461, Aco023462, Aco023474, Aco023509, Aco023520, Aco023525,
Aco023529, Aco023545, Aco023550, Aco023561, Aco023565, Aco023568, Aco023594, Aco023598, Aco023599, Aco023600, Aco023685, Aco023689, Aco023731, Aco023741, Aco023748, Aco023759, Aco023780, Aco023817, Aco023824, Aco023865, Aco023883, Aco023894, Aco023917, Aco023945, Aco023966,
Aco023973, Aco023988, Aco023989, Aco024003, Aco024018, Aco024021, Aco024022, Aco024034, Aco024048, Aco024057, Aco024090, Aco024093, Aco024109, Aco024112, Aco024115, Aco024126, Aco024128, Aco024138, Aco024139, Aco024143, Aco024148, Aco024154, Aco024186, Aco024205, Aco024206,
Aco024207, Aco024221, Aco024242, Aco024245, Aco024250, Aco024252, Aco024254, Aco024269, Aco024270, Aco024276, Aco024292, Aco024296, Aco024325, Aco024343, Aco024354, Aco024367, Aco024376, Aco024395, Aco024399, Aco024411, Aco024424, Aco024437, Aco024439, Aco024459, Aco024519,
Aco024523, Aco024544, Aco024549, Aco024555, Aco024567, Aco024586, Aco024595, Aco024613, Aco024616, Aco024628, Aco024633, Aco024636, Aco024667, Aco024672, Aco024679, Aco024684, Aco024687, Aco024697, Aco024702, Aco024722, Aco024725, Aco024729, Aco024738, Aco024741, Aco024743,
Aco024753, Aco024755, Aco024775, Aco024776, Aco024785, Aco024808, Aco024814, Aco024847, Aco024865, Aco024874, Aco024877, Aco024878, Aco024914, Aco024920, Aco024959, Aco024965, Aco024976, Aco024984, Aco024992, Aco025004, Aco025011, Aco025015, Aco025032, Aco025055, Aco025081,
Aco025087, Aco025111, Aco025114, Aco025116, Aco025133, Aco025155, Aco025157, Aco025193, Aco025251, Aco025261, Aco025262, Aco025309, Aco025313, Aco025316, Aco025339, Aco025366, Aco025377, Aco025392, Aco025417, Aco025422, Aco025438, Aco025441, Aco025462, Aco025473, Aco025497,
Aco025523, Aco025554, Aco025555, Aco025575, Aco025579, Aco025592, Aco025600, Aco025610, Aco025625, Aco025692, Aco025701, Aco025706, Aco025723, Aco025746, Aco025755, Aco025780, Aco025785, Aco025794, Aco025799, Aco025810, Aco025819, Aco025872, Aco025878, Aco025893, Aco025907,
Aco025910, Aco025912, Aco025974, Aco026011, Aco026014, Aco026019, Aco026043, Aco026053, Aco026101, Aco026118, Aco026137, Aco026138, Aco026147, Aco026161, Aco026167, Aco026193, Aco026200, Aco026210, Aco026217, Aco026232, Aco026247, Aco026261, Aco026288, Aco026304, Aco026310,
Aco026346, Aco026353, Aco026408, Aco026435, Aco026447, Aco026448, Aco026474, Aco026496, Aco026497, Aco026529, Aco026531, Aco026541, Aco026549, Aco026569, Aco026579, Aco026583, Aco026587, Aco026620, Aco026630, Aco026636, Aco026644, Aco026657, Aco026680, Aco026681, Aco026698,
Aco026709, Aco026719, Aco026724, Aco026733, Aco026736, Aco026737, Aco026740, Aco026785, Aco026821, Aco026822, Aco026872, Aco026873, Aco026899, Aco026904, Aco026928, Aco026933, Aco026956, Aco026964, Aco026980, Aco026994, Aco027009, Aco027011, Aco027022, Aco027060, Aco027067,
Aco027083, Aco027087, Aco027111, Aco027121, Aco027127, Aco027128, Aco027156, Aco027165, Aco027170, Aco027261, Aco027283, Aco027310, Aco027351, Aco027356, Aco027370, Aco027399, Aco027425, Aco027440, Aco027466, Aco027571, Aco027575, Aco027578, Aco027579, Aco027611, Aco027617,
Aco027638, Aco027652, Aco027662, Aco027680, Aco027707, Aco027716, Aco027741, Aco027747, Aco027755, Aco027768, Aco027810, Aco027827, Aco027842, Aco027869, Aco027890, Aco027891, Aco027892, Aco027901, Aco027959, Aco027964, Aco027975, Aco027977, Aco027981, Aco027982, Aco027994,
Aco028001, Aco028003, Aco028004, Aco028005, Aco028021, Aco028022, Aco028158, Aco028183, Aco028249, Aco028264, Aco028295, Aco028306, Aco028307, Aco028327, Aco028336, Aco028348, Aco028349, Aco028353, Aco028372, Aco028373, Aco028383, Aco028387, Aco028413, Aco028466, Aco028477,
Aco028478, Aco028480, Aco028484, Aco028509, Aco028555, Aco028557, Aco028570, Aco028578, Aco028593, Aco028594, Aco028638, Aco028653, Aco028667, Aco028720, Aco028759, Aco028762, Aco028778, Aco028790, Aco028811, Aco028812, Aco028840, Aco028850, Aco028855, Aco028856, Aco028860,
Aco028871, Aco028872, Aco028880, Aco028887, Aco028893, Aco028897, Aco028967, Aco028992, Aco029015, Aco029041, Aco029046, Aco029050, Aco029097, Aco029101, Aco029102, Aco029105, Aco029114, Aco029116, Aco029133, Aco029138, Aco029147, Aco029152, Aco029163, Aco029164, Aco029172,
Aco029182, Aco029190, Aco029201, Aco029241, Aco029248, Aco029254, Aco029255, Aco029258, Aco029259, Aco029298, Aco029301, Aco029320, Aco029329, Aco029356, Aco029370, Aco029378, Aco029386, Aco029394, Aco029397, Aco029409, Aco029427, Aco029432, Aco029460, Aco029478, Aco029480,
Aco029484, Aco029508, Aco029518, Aco029519, Aco029520, Aco029522, Aco029534, Aco029550, Aco029567, Aco029573, Aco029583, Aco029586, Aco029620, Aco029634, Aco029635, Aco029639, Aco029648, Aco029654, Aco029677, Aco029684, Aco029698, Aco029699, Aco029700, Aco029727, Aco029728,
Aco029730, Aco029732, Aco029751, Aco029767, Aco029768, Aco029813, Aco029817, Aco029820, Aco029821, Aco029822, Aco029830, Aco029831, Aco029832, Aco029855, Aco029872, Aco029882, Aco029897, Aco029923, Aco029929, Aco029942, Aco029944, Aco029947, Aco029948, Aco029957, Aco029963,
Aco029972, Aco029980, Aco030012, Aco030013, Aco030035, Aco030036, Aco030048, Aco030055, Aco030083, Aco030122, Aco030142, Aco030146, Aco030199, Aco030249, Aco030259, Aco030273, Aco030283, Aco030298, Aco030300, Aco030323, Aco030335, Aco030343, Aco030345, Aco030365, Aco030389,
Aco030397, Aco030410, Aco030411, Aco030414, Aco030455, Aco030466, Aco030479, Aco030480, Aco030481, Aco030492, Aco030499, Aco030510, Aco030515, Aco030517, Aco030537, Aco030571, Aco030593, Aco030608, Aco030626, Aco030668, Aco030674, Aco030675, Aco030705, Aco030715, Aco030719,
Aco030776, Aco030784, Aco030788, Aco030795, Aco030848, Aco030857, Aco030863, Aco030876, Aco030882, Aco030893, Aco030915, Aco031021, Aco031043, Aco031046, Aco031060, Aco031094, Aco031100, Aco031118, Aco031141, Aco031156, Aco031170, Aco031205, Aco031221, Aco031258, Aco031261,
Aco031267, Aco031278, Aco031279, Aco031302, Aco031323, Aco031327, Aco031329, Aco031346, Aco031378, Aco031380, Aco031384, Aco031413, Aco031414, Aco031415, Aco031427, Aco031428, Aco031450, Aco031460, Aco031463, Aco031516, Aco031521, Aco031530, Aco031535, Aco031545, Aco031565,
Aco031578, Aco031598, Aco031627, Aco031657, Aco031680, Aco031727, Aco031730, Aco031732, Aco031745, Aco031750, Aco031753, Aco031756, Aco031761, Aco031765, Aco031777, Aco031807, Aco031808, Aco031809, Aco031815, Aco031822, Aco031823, Aco031835, Aco031839, Aco031846, Aco031853,
Aco031862, Aco031864, Aco031867, Aco031871, Aco031882, Aco031883, Aco031889, Aco031892
